Rat-GEM: Vitamin B12 metabolism
Organism: Rattus norvegicus
3 reactions and 2 genes.

- 2 aquacob(III)alamin + NADH → 2 cob(II)alamin + H+ + 2 H2O + NAD+ in the cytosol. aquacob(III)alamin reduction, no gene assigned.
- cob(II)alamin + NADH ⇌ cob(I)alamin + H+ + NAD+ in the mitochondria. ATP:cob(I)alamin Co-beta-adenosyltransferase (EC 2.5.1.17), encoded by Mmab or Mmaa.
- ATP + cob(I)alamin + H+ ⇌ cobamide-coenzyme + triphosphate in the mitochondria. ATP:cob(I)alamin Co-beta-adenosyltransferase (EC 2.5.1.17), encoded by Mmab or Mmaa.